Gluconeogenesis in Corynebacterium resistens DSM 45100

Class: Carbohydrate biosynthesis. Proteins placed by automatic annotation (unreviewed entries).

Member: phosphoenolpyruvate carboxykinase (GTP) (EC 4.1.1.32). Genes: pck (CRES_0553, F8DYS3)
  oxaloacetate + GTP = phosphoenolpyruvate + GDP + CO2 [RHEA:10388]
Member: fructose-bisphosphatase (EC 3.1.3.11). Genes: pfkB (CRES_1589, F8E071)
  beta-D-fructose 1,6-bisphosphate + H2O = beta-D-fructose 6-phosphate + phosphate [RHEA:11064]
Member: glucose-6-phosphate isomerase (EC 5.3.1.9). Genes: pgi (CRES_0367, F8DXI5)
  alpha-D-glucose 6-phosphate = beta-D-fructose 6-phosphate [RHEA:11816]
Member: triose-phosphate isomerase (EC 5.3.1.1). Genes: tpi (CRES_1080, F8E2M3)
  D-glyceraldehyde 3-phosphate = dihydroxyacetone phosphate [RHEA:18585]
